Organism: Eucalyptus grandis. PlantSEED functional roles with their genes and reactions; genes were assigned by protein similarity to curated Arabidopsis enzymes.

Ethanolamine kinase (EC 2.7.1.82)
  genes: Eucgr.C01140.1, Eucgr.C01144.1
  ATP + Aminoethanol <=> ADP + H+ + Phosphoethanolamine
Ethanolamine-phosphate cytidylyltransferase (EC 2.7.7.14)
  genes: Eucgr.C02186.1, Eucgr.K01317.1
  CTP + H+ + Phosphoethanolamine <=> PPi + CDPethanolamine
Ethanolaminephosphotransferase (EC 2.7.8.1)
  genes: Eucgr.G02395.1
  CDPethanolamine + 1,2-Diacyl-sn-glycerol <=> CMP + H+ + L-1-PHOSPHATIDYL-ETHANOLAMINE
Phosphatidylserine decarboxylase (EC 4.1.1.65)
  genes: Eucgr.E00410.1, Eucgr.G00656.1
  H+ + L-1-PHOSPHATIDYL-SERINE <=> CO2 + L-1-PHOSPHATIDYL-ETHANOLAMINE

PlantSEED subsystem: Phosphatidylethanolamine biosynthesis.
Class: Lipids
MetaCyc pathways covered: phosphatidylethanolamine biosynthesis I; phosphatidylethanolamine biosynthesis II